Citrulline biosynthesis

Organism: Digitaria exilis
Source: Plant Reactome R-DEX-1119495; GO: L-citrulline biosynthetic process (GO:0019240)

Inferred computationally, by protein orthology, from the curated rice pathway; names of forms and residue numbers follow that pathway's proteins.

Part of: Amino acid biosynthesis

Steps, following the curated links (steps without a link are placed after those that make their inputs):

(1) Glutaminase
Reaction: L-Gln + H2O → L-Glu + NH3
Compartment: cytosol
Catalyst: glutaminase, glutaminase activity (EC 3.5.1.2)
Where:
  L-Gln = L-glutamine zwitterion
  L-Glu = L-glutamate(1-)
  glutaminase = any of Dexi1A01G0024800, Homologues of LOC_Os06g15420
  Homologues of LOC_Os06g15420 = any of Dexi4B01G0011150, Dexi4A01G0010860
Leads to: step 2

(2) glutamate 5-kinase
Reaction: L-Glu + ATP → L-glutamate-5-phosphate + ADP
Compartment: cytosol
Catalyst: Homologues of Glutamate 5-kinase/Glutamate-5-semialdehyde dehydrogenase (LOC_OS05G38150), glutamate 5-kinase activity (EC 2.7.2.11)
Where:
  L-glutamate-5-phosphate = L-gamma-glutamyl phosphate
  Homologues of Glutamate 5-kinase/Glutamate-5-semialdehyde dehydrogenase (LOC_OS05G38150) = any of Dexi3A01G0022040, Dexi3B01G0022740
Leads to: step 3

(3) glutamate-5-semialdehyde dehydrogenase
Reaction: L-glutamate-5-phosphate + NADPH + H+ → L-Glu5S + Pi + NADP+
Compartment: cytosol
Catalyst: Homologues of Glutamate 5-kinase/Glutamate-5-semialdehyde dehydrogenase (LOC_OS05G38150), glutamate-5-semialdehyde dehydrogenase (NADP+) activity (EC 1.2.1.41)
Where:
  L-Glu5S = L-glutamic 5-semialdehyde zwitterion
Leads to: step 5
Leads on, in another pathway, to: ornithine aminotransferase (in Proline biosynthesis V (from arginine))

(4) arginase
Reaction: L-Arg + H2O → L-Orn + Urea
Compartment: cytosol
Catalyst: Homologues of arginase (LOC_Os04g01590), arginase activity (EC 3.5.3.1)
Where:
  L-Arg = L-argininium(1+)
  L-Orn = L-ornithinium(1+)
  Homologues of arginase (LOC_Os04g01590) = any of Dexi6A01G0010390, Dexi7B01G0000500
Leads to: step 5, step 6
Leads on, in another pathway, to: ornithine carbamoyltransferase (in Proline biosynthesis V (from arginine)); ornithine aminotransferase (in Proline biosynthesis V (from arginine)); Conversion of L-Ornithine to L-citrulline (in Arginine biosynthesis)

(5) ornithine aminotransferase (L-glutamate-5-semialdehyde to L-ornithine)
Reaction: L-Glu + L-Glu5S → L-Orn + 2OG
Compartment: cytosol
Where:
  2OG = 2-oxoglutarate(2-)
Follows, from another pathway: ornithine carbamoyltransferase (in Proline biosynthesis V (from arginine))

(6) ornithine carbamoyltransferase (L-ornithine to L-citrulline)
Reaction: L-Orn + CAP → L-Cit + Pi
Compartment: cytosol
Where:
  CAP = carbamoyl phosphate(2-)
  L-Cit = L-citrulline zwitterion
Follows, from another pathway: Synthesis of L-Ornithine catalyzed by acetyltransferase (in Arginine biosynthesis); Synthesis of L-Ornithine catalyzed by deacetylase (in Arginine biosynthesis); ornithine aminotransferase (in Proline biosynthesis V (from arginine))

(7) Proline dehydrogenase
Reaction: FAD + L-Pro → FADH2 + 1PYR-5COOH
Compartment: mitochondrial matrix
Catalyst: Homologues of Proline dehydrogenase, proline dehydrogenase activity (EC 1.5.5.2)
Where:
  L-Pro = L-proline zwitterion
  1PYR-5COOH = (S)-1-pyrroline-5-carboxylate
  Homologues of Proline dehydrogenase = any of Dexi9A01G0029510, Dexi9B01G0028390
Leads on, in another pathway, to: 1-pyrroline-5-carboxylate dehydrogenase (in Proline degradation)

Members (9): Dexi1A01G0024800, Dexi3A01G0022040, Dexi3B01G0022740, Dexi4A01G0010860, Dexi4B01G0011150, Dexi6A01G0010390, Dexi7B01G0000500, Dexi9A01G0029510, Dexi9B01G0028390